AGE-RAGE signaling pathway in diabetic complications - Felis catus (domestic cat)
KEGG pathway fca04933
Organism: Felis catus (domestic cat) (Eukaryotes > Animals > Mammals > Carnivora)
Projected from a reference pathway through KEGG orthologs, so not all of it need apply to this organism.
Class: Human Diseases > Endocrine and metabolic disease

Advanced glycation end products (AGEs) are a complex group of compounds produced through the non-enzymatic glycation and oxidation of proteins, lipids and nucleic acids, primarily due to aging and under certain pathologic condition such as huperglycemia. Some of the best chemically characterized AGEs include N-epsilon-carboxy-methyl-lysine (CML), N-epsilon-carboxy-ethyl-lysine (CEL), and Imidazolone. The major receptor for AGEs, known as receptor for advanced glycation end products (RAGE or AGER), belongs to the immunoglobulin superfamily and has been described as a pattern recognition receptor. AGE/RAGE signaling elicits activation of multiple intracellular signal pathways involving NADPH oxidase, protein kinase C, and MAPKs, then resulting in NF-kappaB activity. NF-kappa B promotes the expression of pro-inflammatory cytokines such as IL-1, IL-6 and TNF-alpha and a variety of atherosclerosis-related genes, including VCAM-1, tissue factor, VEGF, and RAGE. In addition, JAK-STAT-mediated and PI3K-Akt-dependent pathways are induced via RAGE, which in turn participate in cell proliferation and apoptosis respectively. Hypoxia-mediated induction of Egr-1 was also shown to require the AGE-RAGE interaction. The results of these signal transductions have been reported to be the possible mechanism that initates diabetic complications.

Interactions and regulation (reference wiring, genes placed by orthology):
  AGT activates AGTR1.
  AGTR1 indirectly activates TGFB2/TGFB3 and TGFB1.
  TGFB1 activates TGFBR2.
  TGFB2/TGFB3 activates TGFBR2.
  TGFBR1 phosphorylates SMAD2/SMAD3.
  SMAD2/SMAD3 activates SMAD4.
  Calcium cation activates PRKCA group (PRKCA, PRKCB, PRKCD, PRKCE, PRKCZ).
  PRKCA group indirectly activates MAPK1/MAPK3, MAPK14 group (MAPK14, MAPK13, MAPK12, MAPK11) and MAPK8/MAPK10/MAPK9 by phosphorylation.
  PRKCA group indirectly activates NOX1/CYBB/NOX4.
  MAPK14 group indirectly activates JUN and RELA/NFKB1.
  MAPK14 group indirectly activates SMAD2/SMAD3 by phosphorylation.
  JUN induces expression of TGFB1, AGER, VEGFA group (VEGFA, VEGFB, VEGFD, VEGFC), MCP-1, SERPINE1, SELE, VCAM1, ICAM1, MMP2, IL1A/IL1B, IL6, CXCL8/101093854 [IL8], TNF, F3, EDN1 and THBD.
  RELA/NFKB1 induces expression of AGER, VEGFA group, MCP-1, SERPINE1, SELE, VCAM1, ICAM1, MMP2, IL1A/IL1B, IL6, CXCL8/101093854 [IL8], TNF, F3, EDN1 and THBD.
  MAPK1/MAPK3 indirectly activates JUN and RELA/NFKB1.
  MAPK1/MAPK3 indirectly activates SMAD2/SMAD3 by phosphorylation.
  MAPK8/MAPK10/MAPK9 indirectly activates JUN and RELA/NFKB1.
  [Protein]-N(epsilon)-(carboxymethyl)lysine/[Protein]-N(epsilon)-(carboxyethyl)lysine/[Protein]-pyrraline activates AGER.
  AGER activates NOX1/CYBB/NOX4 and DIAPH1.
  AGER indirectly activates PLCD4 group (PLCD4, PLCD1, PLCD3, PLCB2, PLCB3, PLCB1, PLCB4, PLCG1, PLCG2, PLCE1) and PIK3CD group (PIK3CD, PIK3CB, PIK3CA, PIK3R1, PIK3R3, PIK3R2).
  AGER activates JAK2 by phosphorylation.
  PLCD4 group activates Diacylglycerol and D-myo-Inositol 1,4,5-trisphosphate.
  Diacylglycerol activates PRKCA group.
  DIAPH1 indirectly activates RAC1/CDC42/101082454 [CDC42].
  RAC1/CDC42/101082454 [CDC42] indirectly activates MAPK8/MAPK10/MAPK9 and MAPK14 group.
  PIK3CD group indirectly activates AKT1/AKT3/AKT2 and CASP3.
  AKT1/AKT3/AKT2 indirectly activates RELA/NFKB1.
  JAK2 activates STAT3, STAT1/STAT3 and STAT5A/STAT5B by phosphorylation.
  STAT3 induces expression of PIM1 and NFATC1.
  PIM1 indirectly activates NFATC1.
  STAT5A/STAT5B induces expression of CCND1.
  STAT1/STAT3 induces expression of COL1A1/COL1A2.
  HRAS/KRAS/NRAS indirectly activates MAPK1/MAPK3 and MAPK14 group.
  N-Acylsphingosine indirectly activates MAPK8/MAPK10/MAPK9 and MAPK14 group.
  MAPK14 group indirectly activates FOXO1 and BAX.
  MAPK14 group indirectly inhibits BCL2.
  BAX indirectly activates CASP3.
  BCL2 indirectly activates CASP3.
  MAPK8/MAPK10/MAPK9 indirectly activates FOXO1 and BAX.
  MAPK8/MAPK10/MAPK9 indirectly inhibits BCL2.
  NOS3 indirectly activates MAPK14 group and MAPK8/MAPK10/MAPK9.
  AGER indirectly activates PRKCB.
  PRKCB indirectly activates MAPK8/MAPK10/MAPK9.
  MAPK8/MAPK10/MAPK9 indirectly activates EGR1.

Genes:
  TGFB2 (101093414): transforming growth factor beta-2 isoform X2 [K13376]
  TGFB3 (101098469): transforming growth factor beta-3 isoform X1 [K13377]
  TGFB1 (768263): transforming growth factor beta-1 isoform X2 [K13375]
  TGFBR1 (101094057): TGF-beta receptor type-1 isoform X1 [K04674; EC 2.7.11.30]
  TGFBR2 (101091725): TGF-beta receptor type-2 [K04388; EC 2.7.11.30]
  SMAD2 (101087179): mothers against decapentaplegic homolog 2 isoform X1 [K04500]
  SMAD3 (101101387): mothers against decapentaplegic homolog 3 [K23605]
  SMAD4 (101093650): mothers against decapentaplegic homolog 4 isoform X1 [K04501]
  CDKN1B (493958): cyclin-dependent kinase inhibitor 1B [K06624]
  FN1 (101081746): fibronectin isoform X1 [K05717]
  COL1A1 (101092216): collagen alpha-1(I) chain isoform X1 [K06236]
  COL1A2 (101089428): collagen alpha-2(I) chain [K06236]
  COL3A1 (101099823): collagen alpha-1(III) chain [K19720]
  COL4A6 (101089498): collagen alpha-6(IV) chain isoform X1 [K06237]
  COL4A5 (101093002): collagen alpha-5(IV) chain isoform X4 [K06237]
  COL4A2 (101096282): collagen alpha-2(IV) chain [K06237]
  COL4A1 (101096030): collagen alpha-1(IV) chain [K06237]
  COL4A3 (101087512): collagen alpha-3(IV) chain isoform X1 [K06237]
  COL4A4 (101091469): LOW QUALITY PROTEIN: collagen alpha-4(IV) chain [K06237]
  AGT (101093714): angiotensinogen [K09821]
  AGTR1 (101082936): type-1 angiotensin II receptor [K04166]
  AGER (101096892): advanced glycosylation end product-specific receptor isoform X6 [K19722]
  NOX1 (101086376): LOW QUALITY PROTEIN: NADPH oxidase 1 [K08008]
  CYBB (101086207): cytochrome b-245 heavy chain [K21421; EC 1.-.-.-]
  NOX4 (101089891): NADPH oxidase 4 isoform X3 [K21423; EC 1.6.3.-]
  PLCD4 (101090455): 1-phosphatidylinositol 4,5-bisphosphate phosphodiesterase delta-4 isoform X1 [K05857; EC 3.1.4.11]
  PLCD1 (101087777): 1-phosphatidylinositol 4,5-bisphosphate phosphodiesterase delta-1 isoform X3 [K05857; EC 3.1.4.11]
  PLCD3 (101086518): 1-phosphatidylinositol 4,5-bisphosphate phosphodiesterase delta-3 isoform X1 [K05857; EC 3.1.4.11]
  PLCB2 (101090942): 1-phosphatidylinositol 4,5-bisphosphate phosphodiesterase beta-2 isoform X1 [K05858; EC 3.1.4.11]
  PLCB3 (101092961): 1-phosphatidylinositol 4,5-bisphosphate phosphodiesterase beta-3 isoform X1 [K05858; EC 3.1.4.11]
  PLCB1 (101092262): 1-phosphatidylinositol 4,5-bisphosphate phosphodiesterase beta-1 isoform X1 [K05858; EC 3.1.4.11]
  PLCB4 (101090005): 1-phosphatidylinositol 4,5-bisphosphate phosphodiesterase beta-4 isoform X1 [K05858; EC 3.1.4.11]
  PLCG1 (101092925): 1-phosphatidylinositol 4,5-bisphosphate phosphodiesterase gamma-1 isoform X1 [K01116; EC 3.1.4.11]
  PLCG2 (101080675): 1-phosphatidylinositol 4,5-bisphosphate phosphodiesterase gamma-2 [K05859; EC 3.1.4.11]
  PLCE1 (101088695): 1-phosphatidylinositol 4,5-bisphosphate phosphodiesterase epsilon-1 isoform X1 [K05860; EC 3.1.4.11]
  PRKCA (101086433): protein kinase C alpha type isoform X1 [K02677; EC 2.7.11.13]
  PRKCB (101088970): protein kinase C beta type isoform X3 [K19662; EC 2.7.11.13]
  PRKCD (101087716): protein kinase C delta type [K06068; EC 2.7.11.13]
  PRKCE (101100958): protein kinase C epsilon type isoform X1 [K18050; EC 2.7.11.13]
  PRKCZ (101087851): protein kinase C zeta type isoform X2 [K18952; EC 2.7.11.13]
  MAPK1 (101087614): mitogen-activated protein kinase 1 [K04371; EC 2.7.11.24]
  MAPK3 (101087958): mitogen-activated protein kinase 3 [K04371; EC 2.7.11.24]
  JUN (101097261): transcription factor AP-1 [K04448]
  VEGFA (493845): vascular endothelial growth factor A precursor [K05448]
  VEGFB (101092465): vascular endothelial growth factor B isoform X1 [K16858]
  VEGFD (493703): vascular endothelial growth factor D [K05449]
  VEGFC (101085368): vascular endothelial growth factor C [K05449]
  MCP-1 (100127112): C-C motif chemokine 2 [K14624]
  SERPINE1 (100127105): plasminogen activator inhibitor 1 [K03982]
  SELE (101085520): E-selectin [K06494]
  VCAM1 (101088865): vascular cell adhesion protein 1 isoform X1 [K06527]
  ICAM1 (101089421): intercellular adhesion molecule 1 isoform X1 [K06490]
  MMP2 (101098838): 72 kDa type IV collagenase [K01398; EC 3.4.24.24]
  IL1A (493944): interleukin-1 alpha precursor [K04383]
  IL1B (768274): interleukin-1 beta precursor [K04519]
  IL6 (493687): interleukin-6 precursor [K05405]
  101093854: interleukin-8-like [K10030]
  CXCL8 (493836): interleukin-8 precursor [K10030]
  TNF (493755): tumor necrosis factor precursor [K03156]
  F3 (101082330): tissue factor [K03901]
  EDN1 (494214): endothelin-1 precursor [K16366]
  THBD (100049012): thrombomodulin [K03907]
  MAPK14 (101101135): mitogen-activated protein kinase 14 isoform X1 [K04441; EC 2.7.11.24]
  MAPK13 (101091536): mitogen-activated protein kinase 13 isoform X1 [K04441; EC 2.7.11.24]
  MAPK12 (111556320): mitogen-activated protein kinase 12 [K04441; EC 2.7.11.24]
  MAPK11 (105260786): mitogen-activated protein kinase 11 isoform X1 [K04441; EC 2.7.11.24]
  RELA (101096604): transcription factor p65 [K04735]
  NFKB1 (100142683): nuclear factor NF-kappa-B p105 subunit isoform X1 [K02580]
  MAPK8 (101091310): mitogen-activated protein kinase 8 isoform X1 [K04440; EC 2.7.11.24]
  MAPK10 (101101463): mitogen-activated protein kinase 10 isoform X1 [K04440; EC 2.7.11.24]
  MAPK9 (101084765): mitogen-activated protein kinase 9 isoform X1 [K04440; EC 2.7.11.24]
  DIAPH1 (101101441): protein diaphanous homolog 1 isoform X4 [K05740]
  RAC1 (101101277): ras-related C3 botulinum toxin substrate 1 isoform X1 [K04392]
  CDC42 (101094772): cell division control protein 42 homolog isoform X1 [K04393]
  101082454: cell division control protein 42 homolog [K04393]
  HRAS (751103): GTPase HRas isoform X1 [K02833]
  KRAS (751104): GTPase KRas [K07827]
  NRAS (751105): GTPase NRas [K07828]
  PIK3CD (101094274): phosphatidylinositol 4,5-bisphosphate 3-kinase catalytic subunit delta isoform isoform X1 [K00922; EC 2.7.1.153]
  PIK3CB (101091892): LOW QUALITY PROTEIN: phosphatidylinositol 4,5-bisphosphate 3-kinase catalytic subunit beta isoform [K00922; EC 2.7.1.153]
  PIK3CA (101097413): phosphatidylinositol 4,5-bisphosphate 3-kinase catalytic subunit alpha isoform [K00922; EC 2.7.1.153]
  PIK3R1 (100271864): phosphatidylinositol 3-kinase regulatory subunit alpha isoform X3 [K02649]
  PIK3R3 (101093286): phosphatidylinositol 3-kinase regulatory subunit gamma isoform X1 [K02649]
  PIK3R2 (101093586): phosphatidylinositol 3-kinase regulatory subunit beta [K02649]
  AKT1 (101087931): RAC-alpha serine/threonine-protein kinase [K04456; EC 2.7.11.1]
  AKT3 (101092818): RAC-gamma serine/threonine-protein kinase isoform X2 [K04456; EC 2.7.11.1]
  AKT2 (100499544): RAC-beta serine/threonine-protein kinase isoform X1 [K04456; EC 2.7.11.1]
  NOS3 (101096463): nitric oxide synthase, endothelial isoform X1 [K13242; EC 1.14.13.39]
  FOXO1 (101096628): forkhead box protein O1 [K07201]
  BCL2 (493934): apoptosis regulator Bcl-2 [K02161]
  BAX (493837): apoptosis regulator BAX [K02159]
  CASP3 (493932): caspase-3 [K02187; EC 3.4.22.56]
  JAK2 (101088959): tyrosine-protein kinase JAK2 isoform X2 [K04447; EC 2.7.10.2]
  STAT3 (101095698): signal transducer and activator of transcription 3 isoform X1 [K04692]
  PIM1 (493888): serine/threonine-protein kinase pim-1 [K04702; EC 2.7.11.1]
  NFATC1 (101101259): nuclear factor of activated T-cells, cytoplasmic 1 isoform X3 [K04446]
  STAT1 (101084561): signal transducer and activator of transcription 1-alpha/beta [K11220]
  STAT5A (101090913): signal transducer and activator of transcription 5A isoform X1 [K11223]
  STAT5B (101090663): LOW QUALITY PROTEIN: signal transducer and activator of transcription 5B [K11224]
  CCND1 (100037407): G1/S-specific cyclin-D1 [K04503]
  CDK4 (101097903): cyclin-dependent kinase 4 isoform X2 [K02089; EC 2.7.11.22]
  EGR1 (101088388): early growth response protein 1 [K09203]

Compounds on the reference map, across all species:
D-Glucose; Calcium cation; Diacylglycerol; N-Acylsphingosine; D-myo-Inositol 1,4,5-trisphosphate; [Protein]-N(epsilon)-(carboxymethyl)lysine; [Protein]-N(epsilon)-(carboxyethyl)lysine; [Protein]-pyrraline; [Protein]-pentosidine

Related pathways:
  MAPK signaling pathway; Calcium signaling pathway; Cell cycle; PI3K-Akt signaling pathway; TGF-beta signaling pathway; Renin-angiotensin system; JAK-STAT signaling pathway

References:
  Kanwar YS et al. A glimpse of various pathogenetic mechanisms of diabetic nephropathy. Annu Rev Pathol 6:395-423 (2011) doi:10.1146/annurev.pathol.4.110807.092150
  Yamagishi S. Role of advanced glycation end products (AGEs) and receptor for AGEs (RAGE) in vascular damage in diabetes. Exp Gerontol 46:217-24 (2011) doi:10.1016/j.exger.2010.11.007
  Roy B. Biomolecular basis of the role of diabetes mellitus in osteoporosis and bone fractures. World J Diabetes 4:101-13 (2013) doi:10.4239/wjd.v4.i4.101
  Hegab Z et al. Role of advanced glycation end products in cardiovascular disease. World J Cardiol 4:90-102 (2012) doi:10.4330/wjc.v4.i4.90
  Calcutt NA et al. Therapies for hyperglycaemia-induced diabetic complications: from animal models to clinical trials. Nat Rev Drug Discov 8:417-29 (2009) doi:10.1038/nrd2476
  Huang JS et al. Role of receptor for advanced glycation end-product (RAGE) and the JAK/STAT-signaling pathway in AGE-induced collagen production in NRK-49F cells.
  Meloche J et al. RAGE-dependent activation of the oncoprotein Pim1 plays a critical role in systemic vascular remodeling processes. Arterioscler Thromb Vasc Biol 31:2114-24 (2011) doi:10.1161/ATVBAHA.111.230573
  Guh JY et al. Advanced glycation end product-induced proliferation in NRK-49F cells is dependent on the JAK2/STAT5 pathway and cyclin D1. Am J Kidney Dis 38:1096-104 (2001) doi:10.1053/ajkd.2001.28616
  Goldin A et al. Advanced glycation end products: sparking the development of diabetic vascular injury. Circulation 114:597-605 (2006) doi:10.1161/CIRCULATIONAHA.106.621854
  Zong H et al. AGEs, RAGE, and diabetic retinopathy. Curr Diab Rep 11:244-52 (2011) doi:10.1007/s11892-011-0198-7
  Yamagishi S et al. Role of advanced glycation end products (AGEs) and oxidative stress in vascular complications in diabetes. Biochim Biophys Acta 1820:663-71 (2012) doi:10.1016/j.bbagen.2011.03.014
  Shi L et al. Advanced glycation end products induce human corneal epithelial cells apoptosis through generation of reactive oxygen species and activation of JNK and p38 MAPK pathways. PLoS One 8:e66781 (2013) doi:10.1371/journal.pone.0066781
  Alikhani M et al. Advanced glycation end products induce apoptosis in fibroblasts through activation of ROS, MAP kinases, and the FOXO1 transcription factor. Am J Physiol Cell Physiol 292:C850-6 (2007) doi:10.1152/ajpcell.00356.2006
  Alikhani M et al. FOXO1 plays an essential role in apoptosis of retinal pericytes. Mol Vis 16:408-15 (2010)
  Sheikpranbabu S et al. Pigment epithelium-derived factor inhibits advanced glycation end products-induced retinal vascular permeability. Biochimie 92:1040-51 (2010) doi:10.1016/j.biochi.2010.05.004
  Hudson BI et al. Interaction of the RAGE cytoplasmic domain with diaphanous-1 is required for ligand-stimulated cellular migration through activation of Rac1 and Cdc42. J Biol Chem 283:34457-68 (2008) doi:10.1074/jbc.M801465200
  Yeh CH et al. Requirement for p38 and p44/p42 mitogen-activated protein kinases in RAGE-mediated nuclear factor-kappaB transcriptional activation and cytokine secretion. Diabetes 50:1495-504 (2001) doi:10.2337/diabetes.50.6.1495
  Li JH et al. Advanced glycation end products activate Smad signaling via TGF-beta-dependent and independent mechanisms: implications for diabetic renal and vascular disease. FASEB J 18:176-8 (2004) doi:10.1096/fj.02-1117fje
  Chang JS et al. Oxygen deprivation triggers upregulation of early growth response-1 by the receptor for advanced glycation end products. Circ Res 102:905-13 (2008) doi:10.1161/CIRCRESAHA.107.165308
  Fukami K et al. AGEs activate mesangial TGF-beta-Smad signaling via an angiotensin II type I receptor interaction. Kidney Int 66:2137-47 (2004) doi:10.1111/j.1523-1755.2004.66004.x
